AMP biosynthesis via de novo pathway in Labeo rohita

Class: Purine metabolism. Proteins placed by automatic annotation (unreviewed entries).

Sub-pathway: AMP from IMP
Step 1 of 2: adenylosuccinate synthase (EC 6.3.4.4). Genes: ROHU_019391 (A0A498LEX5), ROHU_012219 (A0A498LF65), ROHU_020544 (A0A498N2U5), ROHU_014517 (A0A498NU57)
  IMP + L-aspartate + GTP = N(6)-(1,2-dicarboxyethyl)-AMP + GDP + phosphate + 2 H(+) [RHEA:15753]
Step 2 of 2: adenylosuccinate lyase (EC 4.3.2.2). Genes: ROHU_005926 (A0A498MZR2), ROHU_005927 (A0A498N0W0)
  N(6)-(1,2-dicarboxyethyl)-AMP = fumarate + AMP [RHEA:16853]
  (2S)-2-[5-amino-1-(5-phospho-beta-D-ribosyl)imidazole-4-carboxamido]succinate = 5-amino-1-(5-phospho-beta-D-ribosyl)imidazole-4-carboxamide + fumarate [RHEA:23920]
